Organism: Equus caballus

Receptors in cell-cell communication lists:
NGFR: listed by ConnectomeDB2025; inferred from the human pair; PMID 27434667
NTRK1: listed by ConnectomeDB2025; inferred from the human pair; PMID 17439940
NTRK2: listed by ConnectomeDB2025; inferred from the human pair; PMID 8621424
NTRK3: listed by ConnectomeDB2025; inferred from the human pair; PMID 7679912, 9488719

Ligand: NTF3